LPS core biosynthesis in Wenxinia saemankumensis

Class: Bacterial outer membrane biogenesis. Proteins placed by automatic annotation (unreviewed entries).

Member: lipid IVA 3-deoxy-D-manno-octulosonic acid transferase (EC 2.4.99.12). Genes: SAMN05444417_0710 (A0A1M6AZU5), SAMN05444417_1768 (A0A1M6E311)
  lipid IVA (E. coli) + CMP-3-deoxy-beta-D-manno-octulosonate = alpha-Kdo-(2->6)-lipid IVA (E. coli) + CMP + H(+) [RHEA:28066]
